Pantothenate/CoA biosynthesis in Microterricola viridarii ERGS5 02

Genome GCF_001542775.1 (Actinomycetota); 9 of 13 orthologous groups present.

- PanB, Ketopantoate hydroxymethyltransferase (COG0413; EC 2.1.2.11): AWU67_RS06495 (WP_067227256.1, 284 aa)
- PanE, Ketopantoate reductase (COG1893; EC 1.1.1.169): AWU67_RS03640 (WP_067226798.1, 336 aa)
- PanD, Aspartate 1-decarboxylase (COG0853; EC 4.1.1.11): AWU67_RS14970 (WP_082717045.1, 135 aa)
- GadA, Aspartate 1-decarboxylase (COG0076; EC 4.1.1.11): AWU67_RS02915 (WP_067226552.1, 513 aa), AWU67_RS08755 (WP_082716871.1, 479 aa), AWU67_RS14005 (WP_067230340.1, 460 aa)
- PanC, Pantothenate synthetase (pantoate--beta-alanine ligase, AMP-forming) (COG0414; EC 6.3.2.1): AWU67_RS00435 (WP_067225459.1, 284 aa)
- CoaA, Pantothenate kinase (COG1072; EC 2.7.1.33): AWU67_RS01185 (WP_067225684.1, 317 aa)
- CoaBC, Phosphopantothenoylcysteine synthetase (COG0452; EC 4.1.1.36;EC 6.3.2.5): AWU67_RS05285 (WP_067227053.1, 405 aa)
- CoaD, Phosphopantetheine adenylyltransferase (COG0669; EC 2.7.7.3): AWU67_RS04045 (WP_067226859.1, 162 aa)
- CoaE, Dephospho-CoA kinase (COG0237; EC 2.7.1.24): AWU67_RS05450 (WP_067227080.1, 207 aa)
Not found in this genome: aPPS (COG1701), PanK (COG5146), PoK (COG1829), CAB4 (COG1019)
